L-homocysteine biosynthesis in Phyllobacterium brassicacearum

Class: Amino-acid biosynthesis. Proteins placed by automatic annotation (unreviewed entries).

Sub-pathway: L-homocysteine from S-adenosyl-L-homocysteine
Step 1 of 1: adenosylhomocysteinase (EC 3.13.2.1). Genes: ahcY (CU102_22855, A0A2P7BBK6)
  S-adenosyl-L-homocysteine + H2O = L-homocysteine + adenosine [RHEA:21708]
